MapMan bin: Lipid metabolism > fatty acid metabolism > plastidial fatty acid synthase (ptFAS) system > enoyl-ACP reductase (ER)
Species: Manihot esculenta
Database: MapMan bin assignment (MapMan store resource 540)
Identifier: 5.1.4.5
Parent bin: Lipid metabolism > fatty acid metabolism > plastidial fatty acid synthase (ptFAS) system

Genes assigned to this bin (2):
- LOC110600842 (enoyl-[acyl-carrier-protein] reductase [NADH], chloroplastic)
- LOC110621720 (enoyl-[acyl-carrier-protein] reductase [NADH], chloroplastic)
